# Homologous recombination - Aptenodytes forsteri (emperor penguin)
KEGG pathway afor03440
Organism: Aptenodytes forsteri (emperor penguin) (Eukaryotes > Animals > Birds > other Neoaves)
Genes are placed on KEGG's reference pathway by orthology. The organism may not use every step.
Only part of this genome's gene assignments is listed here.
Class: Genetic Information Processing > Replication and repair

Interactions and regulation (reference wiring, genes placed by orthology)
Key: -> activation, -| inhibition, => induced expression, =| repressed expression, --- binding, -+- dissociation, ..> indirect effect, -/- lost interaction, ... state change.
ATM phosphorylates BRCA1
BRCA1 --- BRIP1; BARD1; RBBP8; PALB2; ABRAXAS1
BRCA1 is linked to BRCA2 (relation type not given)
RBBP8 --- MRE11
BRIP1 --- TOPBP1
PALB2 --- BRCA2
RAD50 --- MRE11; RBBP8
RAD50 is linked to NBN (relation type not given)
BABAM1 --- BABAM2; BRCC3; ABRAXAS1
BABAM1 is linked to UIMC1 (relation type not given)
SYCP3 -| BRCA2

Genes
PNPT1 (103906532): polyribonucleotide nucleotidyltransferase [K00962; EC 2.7.7.8]
CDK1 (103908178): cyclin-dependent kinase 1 [K02087; EC 2.7.11.22, 2.7.11.23]
MCM5 (103907708): LOW QUALITY PROTEIN: DNA replication licensing factor MCM5 [K02209; EC 5.6.2.3]
MCM4 (103904237): DNA replication licensing factor MCM4 [K02212; EC 5.6.2.3]
POLD2 (103904150): DNA polymerase delta subunit 2 isoform X1 [K02328]
MCM2 (103903357): DNA replication licensing factor MCM2 [K02540; EC 5.6.2.3]
MCM3 (103906933): DNA replication licensing factor MCM3 [K02541; EC 5.6.2.3]
MCM6 (103899515): DNA replication licensing factor MCM6 [K02542; EC 5.6.2.3]
RAD1 (103903914): cell cycle checkpoint protein RAD1 [K02830; EC 3.1.11.2]
TOP3B (103900179): DNA topoisomerase 3-beta-1 isoform X1 [K03165; EC 5.6.2.1]
TOP3A (103904910): DNA topoisomerase 3-alpha [K03165; EC 5.6.2.1]
POLD3 (103896955): DNA polymerase delta subunit 3 [K03504]
RAD51 (103902612): DNA repair protein RAD51 homolog 1 isoform X1 [K04482]
ATM (103897009): LOW QUALITY PROTEIN: serine-protein kinase ATM [K04728; EC 2.7.11.1]
ATR (103905126): LOW QUALITY PROTEIN: serine/threonine-protein kinase ATR [K06640; EC 2.7.11.1]
CHEK2 (103901854): serine/threonine-protein kinase Chk2 [K06641; EC 2.7.11.1]
RAD17 (103900355): cell cycle checkpoint protein RAD17 [K06662]
RPA1 (103905408): replication protein A 70 kDa DNA-binding subunit [K07466]
MLH1 (103893337): DNA mismatch repair protein Mlh1 [K08734]
MSH6 (103893537): DNA mismatch repair protein Msh6 [K08737]
BRCA2 (103907942): breast cancer type 2 susceptibility protein [K08775]
SLX4 (103898373): structure-specific endonuclease subunit SLX4 [K10484]
UBE2N (103903312): ubiquitin-conjugating enzyme E2 N [K10580; EC 2.3.2.23]
HERC2 (103900653): E3 ubiquitin-protein ligase HERC2 [K10595; EC 2.3.2.26]
BRCA1 (103902465): breast cancer type 1 susceptibility protein [K10605; EC 2.3.2.27]
RAD18 (103902620): E3 ubiquitin-protein ligase RAD18 isoform X1 [K10627; EC 2.3.2.27]
RNF8 (103902668): E3 ubiquitin-protein ligase RNF8 [K10667; EC 2.3.2.27]
BARD1 (103903853): BRCA1-associated RING domain protein 1 [K10683]
103894648: ubiquitin-conjugating enzyme E2 variant 1 isoform X1 [K10704]
UBE2V2 (103904205): ubiquitin-conjugating enzyme E2 variant 2 [K10704]
TOPBP1 (103899777): DNA topoisomerase 2-binding protein 1 [K10728]
RECQL4 (103901271): LOW QUALITY PROTEIN: ATP-dependent DNA helicase Q4 [K10730; EC 5.6.2.4]
RPA2 (103905092): replication protein A 32 kDa subunit [K10739]
DNA2 (103908231): DNA replication ATP-dependent helicase/nuclease Dna2 [K10742; EC 5.6.2.3, 3.1.-.-]
EXO1 (103896331): exonuclease 1 [K10746; EC 3.1.-.-]
MRE11 (103901303): double-strand break repair protein MRE11A isoform X1 [K10865]
RAD50 (103904450): DNA repair protein RAD50 [K10866; EC 3.6.-.-]
NBN (103895751): nibrin [K10867]
RAD51B (103898914): DNA repair protein RAD51 homolog 2 [K10869]
RAD51C (103898134): DNA repair protein RAD51 homolog 3 [K10870]
RAD51D (103905368): DNA repair protein RAD51 homolog 4 [K10871]
RAD52 (103898642): DNA repair protein RAD52 homolog isoform X2 [K10873]
RAD54L (103905718): DNA repair and recombination protein RAD54-like [K10875; EC 5.6.2.-]
RAD54B (103895766): DNA repair and recombination protein RAD54B [K10877; EC 5.6.2.-]
XRCC2 (103905988): DNA repair protein XRCC2 [K10879]
XRCC3 (103900230): DNA repair protein XRCC3 [K10880]
EME1 (103899272): crossover junction endonuclease EME1 [K10882; EC 3.1.22.-]
FANCM (103907700): Fanconi anemia group M protein [K10896]
PALB2 (103905059): partner and localizer of BRCA2 [K10897]
WRN (103898509): Werner syndrome ATP-dependent helicase [K10900; EC 5.6.2.4]
BLM (103899831): Bloom syndrome protein [K10901; EC 5.6.2.4]
RECQL5 (103899008): ATP-dependent DNA helicase Q5 [K10902; EC 5.6.2.4]
HUS1 (103907616): checkpoint protein HUS1 [K10903]
ATRIP (103895841): ATR-interacting protein [K10905]
RMI1 (103903934): recQ-mediated genome instability protein 1 [K10990]
103893171: histone H2A.J [K11251]
103893209: late histone H2A.2.2 [K11251]
103896292: histone H2A, sperm [K11251]
103896335: histone H2A-beta, sperm-like [K11251]
103903279: histone H2A type 2-B [K11251]
103904428: core histone macro-H2A.1 isoform X1 [K11251]
103907810: histone H2A [K11251]
103907817: histone H2A-IV [K11251]
103907818: histone H2A type 2-C [K11251]
103907825: histone H2A.J [K11251]
103907905: histone H2A [K11251]
103908211: core histone macro-H2A.2 [K11251]
PDS5A (103899636): sister chromatid cohesion protein PDS5 homolog A [K11267]
PDS5B (103907941): sister chromatid cohesion protein PDS5 homolog B isoform X1 [K11267]
103903364: histone H1x [K11275]
103907853: histone H5 [K11275]
BRCC3 (103904797): lys-63-specific deubiquitinase BRCC36 [K11864; EC 3.4.19.-]
BABAM2 (103902651): BRCA1-A complex subunit BRE [K12173]
PIF1 (103905687): ATP-dependent DNA helicase PIF1 [K15255; EC 5.6.2.3]
GEN1 (103908287): flap endonuclease GEN homolog 1 [K15338; EC 3.1.-.-]
BRIP1 (103898034): Fanconi anemia group J protein [K15362; EC 5.6.2.3]
PIAS4 (103900459): E3 SUMO-protein ligase PIAS4 [K16065; EC 2.3.2.27]
SYCP3 (103906461): synaptonemal complex protein 3 [K19528]
RBBP8 (103904229): DNA endonuclease RBBP8 [K20773; EC 3.1.-.-]
ABRAXAS1 (103899725): BRCA1-A complex subunit Abraxas isoform X1 [K20774]
UIMC1 (103904335): BRCA1-A complex subunit RAP80 [K20775]
BABAM1 (103899386): BRISC and BRCA1-A complex member 1 [K20776]
RNF168 (103903725): E3 ubiquitin-protein ligase RNF168 [K20779; EC 2.3.2.31]
TP53BP1 (103899882): tumor suppressor p53-binding protein 1 [K20915]
NSMCE2 (103897250): E3 SUMO-protein ligase NSE2 [K22756; EC 2.3.2.-]
FIGNL1 (103901925): fidgetin-like protein 1 [K22766; EC 5.6.2.-]
SMC5 (103903952): structural maintenance of chromosomes protein 5 [K22803]
SMC6 (103908297): LOW QUALITY PROTEIN: structural maintenance of chromosomes protein 6 [K22804]
SPIDR (103904239): DNA repair-scaffolding protein [K22806]
NSMCE1 (103904947): non-structural maintenance of chromosomes element 1 homolog [K22817; EC 2.3.2.27]
NSMCE4A (103897771): non-structural maintenance of chromosomes element 4 homolog A [K22825]
ZSWIM7 (103897991): zinc finger SWIM domain-containing protein 7 [K25770]
SLF1 (103906381): LOW QUALITY PROTEIN: SMC5-SMC6 complex localization factor protein 1 [K26126]
SLF2 (103897700): SMC5-SMC6 complex localization factor protein 2 [K26127]
